Organism: Mycobacterium intracellulare ATCC 13950. Proteins placed by automatic annotation (unreviewed entries).

Other members. Genes: OCU_34880 (H8IW30)

Pathway: malonyl-CoA biosynthesis (lipid metabolism) in Mycobacterium intracellulare ATCC 13950.
